DNA replication in Pediococcus argentinicus

Class: Genetic information processing. Proteins placed by automatic annotation (unreviewed entries).

Member: ribonucleoside-diphosphate reductase (EC 1.17.4.1). Genes: IV88_GL001545 (A0A0R2NJ24), IV88_GL001544 (A0A0R2NJ45)
  a 2'-deoxyribonucleoside 5'-diphosphate + [thioredoxin]-disulfide + H2O = a ribonucleoside 5'-diphosphate + [thioredoxin]-dithiol [RHEA:23252]
